Organism: Pseudoalteromonas peptidolytica F12-50-A1. Proteins placed by automatic annotation (unreviewed entries).

Member: aconitate hydratase (EC 4.2.1.3); 2-methylisocitrate dehydratase (EC 4.2.1.99). Genes: acnB (PPEP_a3153, A0A8I0MZF3)
  citrate = D-threo-isocitrate [RHEA:10336]
  (2S,3R)-3-hydroxybutane-1,2,3-tricarboxylate = 2-methyl-cis-aconitate + H2O [RHEA:17941]
Member: methylisocitrate lyase (EC 4.1.3.30). Genes: prpB (PPEP_b0961, A0A8I0N1E5)
  (2S,3R)-3-hydroxybutane-1,2,3-tricarboxylate = pyruvate + succinate [RHEA:16809]

Pathway: propanoate degradation (organic acid metabolism) in Pseudoalteromonas peptidolytica F12-50-A1.
